Organism: Vanilla planifolia
Source: MapMan bin assignment (PLAZA 5.0)

Component MED6 (1):
HPP92_007682

Component MED30 (1):
HPP92_023119

Component MED8 (1):
HPP92_008247

Component MED11 (1):
HPP92_003728

Component MED17 (1):
HPP92_009844

Component MED18 (1):
HPP92_021909

Component MED19 (2):
HPP92_007131, HPP92_020598

Component MED20 (1):
HPP92_009229

Component MED22 (1):
HPP92_024623

Component MED28 (1):
HPP92_010681

MapMan bin: RNA biosynthesis > RNA polymerase II-dependent transcription > transcription co-activation > MEDIATOR complex > head module
Identifier: 15.3.4.4.1
Parent bin: RNA biosynthesis > RNA polymerase II-dependent transcription > transcription co-activation > MEDIATOR complex
Child terms with annotated genes: RNA biosynthesis > RNA polymerase II-dependent transcription > transcription co-activation > MEDIATOR complex > head module > component MED6 (1); RNA biosynthesis > RNA polymerase II-dependent transcription > transcription co-activation > MEDIATOR complex > head module > component MED30 (1); RNA biosynthesis > RNA polymerase II-dependent transcription > transcription co-activation > MEDIATOR complex > head module > component MED8 (1); RNA biosynthesis > RNA polymerase II-dependent transcription > transcription co-activation > MEDIATOR complex > head module > component MED11 (1); RNA biosynthesis > RNA polymerase II-dependent transcription > transcription co-activation > MEDIATOR complex > head module > component MED17 (1); RNA biosynthesis > RNA polymerase II-dependent transcription > transcription co-activation > MEDIATOR complex > head module > component MED18 (1); RNA biosynthesis > RNA polymerase II-dependent transcription > transcription co-activation > MEDIATOR complex > head module > component MED19 (2); RNA biosynthesis > RNA polymerase II-dependent transcription > transcription co-activation > MEDIATOR complex > head module > component MED20 (1); RNA biosynthesis > RNA polymerase II-dependent transcription > transcription co-activation > MEDIATOR complex > head module > component MED22 (1); RNA biosynthesis > RNA polymerase II-dependent transcription > transcription co-activation > MEDIATOR complex > head module > component MED28 (1)
